Lelliottia_amnigena_S32_bc32__testmultiplegenomes_RAST_fbamodel_SEED_model (TheMEMOLab/SalmonMicrobialGenomeAtlas_SMGA): Transport (part 2 of 3)
Organism: Lelliottia amnigena
223 reactions and 462 genes.
The model file names no subsystems; reactions are grouped by the subsystem or pathway that their identifiers have in BiGG, VMH, KEGG or MetaCyc, so a group may be only a fragment of its pathway.

- H+ [extracellular_0] + K+ [extracellular_0] + Cd2+ [cytosol_0] ⇌ H+ [cytosol_0] + K+ [cytosol_0] + Cd2+ [extracellular_0]. cadminum transport out via antiport, encoded by Lelliottia_amnigena_S32_bc32__testmultiplegenomes.RAST.CDS.1090 or Lelliottia_amnigena_S32_bc32__testmultiplegenomes.RAST.CDS.1091.
- H2O [cytosol_0] + ATP [cytosol_0] + Cbl [extracellular_0] → ADP [cytosol_0] + Phosphate [cytosol_0] + H+ [cytosol_0] + Cbl [cytosol_0]. Cob(1)alamin transport via ABC system (periplasm) (EC 3.6.3.33), encoded by (Lelliottia_amnigena_S32_bc32__testmultiplegenomes.RAST.CDS.2809 or Lelliottia_amnigena_S32_bc32__testmultiplegenomes.RAST.CDS.2808) or (Lelliottia_amnigena_S32_bc32__testmultiplegenomes.RAST.CDS.1682 or Lelliottia_amnigena_S32_bc32__testmultiplegenomes.RAST.CDS.1683 or Lelliottia_amnigena_S32_bc32__testmultiplegenomes.RAST.CDS.1684) or Lelliottia_amnigena_S32_bc32__testmultiplegenomes.RAST.CDS.473 or Lelliottia_amnigena_S32_bc32__testmultiplegenomes.RAST.CDS.446.
- H+ [extracellular_0] + Inosine [extracellular_0] ⇌ H+ [cytosol_0] + Inosine [cytosol_0]. INSt2r, encoded by Lelliottia_amnigena_S32_bc32__testmultiplegenomes.RAST.CDS.3696 or Lelliottia_amnigena_S32_bc32__testmultiplegenomes.RAST.CDS.3697.
- H2O [cytosol_0] + ATP [cytosol_0] + Glycerol-3-phosphate [extracellular_0] → ADP [cytosol_0] + Phosphate [cytosol_0] + H+ [cytosol_0] + Glycerol-3-phosphate [cytosol_0]. ATP phosphohydrolase glycerol 3 phosphate importing (EC 3.6.3.20, 7.6.2.j), encoded by Lelliottia_amnigena_S32_bc32__testmultiplegenomes.RAST.CDS.3065 or Lelliottia_amnigena_S32_bc32__testmultiplegenomes.RAST.CDS.3062 or Lelliottia_amnigena_S32_bc32__testmultiplegenomes.RAST.CDS.3064 or Lelliottia_amnigena_S32_bc32__testmultiplegenomes.RAST.CDS.3063.
- H+ [extracellular_0] + Glycerol-3-phosphate [extracellular_0] ⇌ H+ [cytosol_0] + Glycerol-3-phosphate [cytosol_0]. glycerol-3-phosphate transport in via proton symport, encoded by Lelliottia_amnigena_S32_bc32__testmultiplegenomes.RAST.CDS.4514 or Lelliottia_amnigena_S32_bc32__testmultiplegenomes.RAST.CDS.4515.
- H2O [cytosol_0] + ATP [cytosol_0] + Urea [extracellular_0] → ADP [cytosol_0] + Phosphate [cytosol_0] + H+ [cytosol_0] + Urea [cytosol_0]. Urea-ABC transport, encoded by Lelliottia_amnigena_S32_bc32__testmultiplegenomes.RAST.CDS.5766 or (Lelliottia_amnigena_S32_bc32__testmultiplegenomes.RAST.CDS.5769 or Lelliottia_amnigena_S32_bc32__testmultiplegenomes.RAST.CDS.5771 or Lelliottia_amnigena_S32_bc32__testmultiplegenomes.RAST.CDS.5770 or Lelliottia_amnigena_S32_bc32__testmultiplegenomes.RAST.CDS.5772 or Lelliottia_amnigena_S32_bc32__testmultiplegenomes.RAST.CDS.5773) or Lelliottia_amnigena_S32_bc32__testmultiplegenomes.RAST.CDS.5765 or Lelliottia_amnigena_S32_bc32__testmultiplegenomes.RAST.CDS.5764 or (Lelliottia_amnigena_S32_bc32__testmultiplegenomes.RAST.CDS.5767 or Lelliottia_amnigena_S32_bc32__testmultiplegenomes.RAST.CDS.5768).
- H+ [extracellular_0] + Cytidine [extracellular_0] ⇌ H+ [cytosol_0] + Cytidine [cytosol_0]. Transport of cytidine extracellular, encoded by Lelliottia_amnigena_S32_bc32__testmultiplegenomes.RAST.CDS.3697 or Lelliottia_amnigena_S32_bc32__testmultiplegenomes.RAST.CDS.3696.
- Ca2+ [cytosol_0] + H+ [extracellular_0] ⇌ Ca2+ [extracellular_0] + H+ [cytosol_0]. calcium transport in/out via proton antiporter (EC 2.A.19.-.-), encoded by (Lelliottia_amnigena_S32_bc32__testmultiplegenomes.RAST.CDS.3352 or Lelliottia_amnigena_S32_bc32__testmultiplegenomes.RAST.CDS.3353) or Lelliottia_amnigena_S32_bc32__testmultiplegenomes.RAST.CDS.5201.
- H+ [extracellular_0] + Thymidine [extracellular_0] ⇌ H+ [cytosol_0] + Thymidine [cytosol_0]. Transport of thymidine extracellular, encoded by Lelliottia_amnigena_S32_bc32__testmultiplegenomes.RAST.CDS.3696 or Lelliottia_amnigena_S32_bc32__testmultiplegenomes.RAST.CDS.3697.
- H+ [extracellular_0] + L-Arabinose [extracellular_0] ⇌ H+ [cytosol_0] + L-Arabinose [cytosol_0]. L-arabinose transport via proton symport, encoded by Lelliottia_amnigena_S32_bc32__testmultiplegenomes.RAST.CDS.3817.
- H2O [cytosol_0] + ATP [cytosol_0] + Cys-Gly [extracellular_0] → ADP [cytosol_0] + Phosphate [cytosol_0] + H+ [cytosol_0] + Cys-Gly [cytosol_0]. oligopeptide transporting ATPase (EC 3.6.3.23, 3.A.1.5.-), encoded by (Lelliottia_amnigena_S32_bc32__testmultiplegenomes.RAST.CDS.2361 or Lelliottia_amnigena_S32_bc32__testmultiplegenomes.RAST.CDS.2360) or (Lelliottia_amnigena_S32_bc32__testmultiplegenomes.RAST.CDS.2357 or Lelliottia_amnigena_S32_bc32__testmultiplegenomes.RAST.CDS.2356 or Lelliottia_amnigena_S32_bc32__testmultiplegenomes.RAST.CDS.2358) or (Lelliottia_amnigena_S32_bc32__testmultiplegenomes.RAST.CDS.2364 or Lelliottia_amnigena_S32_bc32__testmultiplegenomes.RAST.CDS.2365) or (Lelliottia_amnigena_S32_bc32__testmultiplegenomes.RAST.CDS.2363 or Lelliottia_amnigena_S32_bc32__testmultiplegenomes.RAST.CDS.2362) or Lelliottia_amnigena_S32_bc32__testmultiplegenomes.RAST.CDS.2359 or (Lelliottia_amnigena_S32_bc32__testmultiplegenomes.RAST.CDS.5808 or Lelliottia_amnigena_S32_bc32__testmultiplegenomes.RAST.CDS.5811).
- H+ [extracellular_0] + GLCN [extracellular_0] ⇌ H+ [cytosol_0] + GLCN [cytosol_0]. D gluconate transport via proton symport reversible, encoded by Lelliottia_amnigena_S32_bc32__testmultiplegenomes.RAST.CDS.3104.
- H2O [cytosol_0] + ATP [cytosol_0] + Ni2+ [extracellular_0] → ADP [cytosol_0] + Phosphate [cytosol_0] + H+ [cytosol_0] + Ni2+ [cytosol_0]. nickel transport via ABC system (EC 3.6.3.24, 7.2.2.i), encoded by Lelliottia_amnigena_S32_bc32__testmultiplegenomes.RAST.CDS.278 or Lelliottia_amnigena_S32_bc32__testmultiplegenomes.RAST.CDS.281 or Lelliottia_amnigena_S32_bc32__testmultiplegenomes.RAST.CDS.279 or (Lelliottia_amnigena_S32_bc32__testmultiplegenomes.RAST.CDS.4669 or Lelliottia_amnigena_S32_bc32__testmultiplegenomes.RAST.CDS.1615 or Lelliottia_amnigena_S32_bc32__testmultiplegenomes.RAST.CDS.1281 or Lelliottia_amnigena_S32_bc32__testmultiplegenomes.RAST.CDS.1280 or Lelliottia_amnigena_S32_bc32__testmultiplegenomes.RAST.CDS.1614 or Lelliottia_amnigena_S32_bc32__testmultiplegenomes.RAST.CDS.1613 or Lelliottia_amnigena_S32_bc32__testmultiplegenomes.RAST.CDS.1279 or Lelliottia_amnigena_S32_bc32__testmultiplegenomes.RAST.CDS.4668 or Lelliottia_amnigena_S32_bc32__testmultiplegenomes.RAST.CDS.1612) or Lelliottia_amnigena_S32_bc32__testmultiplegenomes.RAST.CDS.280 or Lelliottia_amnigena_S32_bc32__testmultiplegenomes.RAST.CDS.282 or (Lelliottia_amnigena_S32_bc32__testmultiplegenomes.RAST.CDS.4667 or Lelliottia_amnigena_S32_bc32__testmultiplegenomes.RAST.CDS.1278 or Lelliottia_amnigena_S32_bc32__testmultiplegenomes.RAST.CDS.1609) or Lelliottia_amnigena_S32_bc32__testmultiplegenomes.RAST.CDS.3982 or (Lelliottia_amnigena_S32_bc32__testmultiplegenomes.RAST.CDS.4666 or Lelliottia_amnigena_S32_bc32__testmultiplegenomes.RAST.CDS.1277 or Lelliottia_amnigena_S32_bc32__testmultiplegenomes.RAST.CDS.1610).
- H2O [cytosol_0] + ATP [cytosol_0] + hexanesulfonate [extracellular_0] → ADP [cytosol_0] + Phosphate [cytosol_0] + H+ [cytosol_0] + hexanesulfonate [cytosol_0]. hexanesulfonate transport via ABC system, encoded by (Lelliottia_amnigena_S32_bc32__testmultiplegenomes.RAST.CDS.851 or Lelliottia_amnigena_S32_bc32__testmultiplegenomes.RAST.CDS.852) or (Lelliottia_amnigena_S32_bc32__testmultiplegenomes.RAST.CDS.855 or Lelliottia_amnigena_S32_bc32__testmultiplegenomes.RAST.CDS.854) or Lelliottia_amnigena_S32_bc32__testmultiplegenomes.RAST.CDS.856.
- H+ [extracellular_0] + K+ [extracellular_0] ⇌ H+ [cytosol_0] + K+ [cytosol_0]. potassium irreversible transport via proton symporter (EC 2.A.37.-.-), encoded by Lelliottia_amnigena_S32_bc32__testmultiplegenomes.RAST.CDS.3237 or (Lelliottia_amnigena_S32_bc32__testmultiplegenomes.RAST.CDS.2656 or Lelliottia_amnigena_S32_bc32__testmultiplegenomes.RAST.CDS.2655) or Lelliottia_amnigena_S32_bc32__testmultiplegenomes.RAST.CDS.2916.
- Nicotinamide ribonucleotide [extracellular_0] ⇌ Nicotinamide ribonucleotide [cytosol_0]. NMN permease (periplasm), encoded by Lelliottia_amnigena_S32_bc32__testmultiplegenomes.RAST.CDS.1092.
- H2O [cytosol_0] + ATP [cytosol_0] + Gly-Met [extracellular_0] → ADP [cytosol_0] + Phosphate [cytosol_0] + H+ [cytosol_0] + Gly-Met [cytosol_0]. oligopeptide transporting ATPase (EC 3.6.3.23, 3.A.1.5.-), encoded by Lelliottia_amnigena_S32_bc32__testmultiplegenomes.RAST.CDS.5808 or Lelliottia_amnigena_S32_bc32__testmultiplegenomes.RAST.CDS.5811.
- H+ [extracellular_0] + Deoxyadenosine [extracellular_0] ⇌ H+ [cytosol_0] + Deoxyadenosine [cytosol_0]. Transport of deoxyadenosine extracellular, encoded by Lelliottia_amnigena_S32_bc32__testmultiplegenomes.RAST.CDS.3696 or Lelliottia_amnigena_S32_bc32__testmultiplegenomes.RAST.CDS.3697.
- fe3 [extracellular_0] → fe3 [cytosol_0]. FE3t4, encoded by Lelliottia_amnigena_S32_bc32__testmultiplegenomes.RAST.CDS.736 and (Lelliottia_amnigena_S32_bc32__testmultiplegenomes.RAST.CDS.735 or Lelliottia_amnigena_S32_bc32__testmultiplegenomes.RAST.CDS.734).
- H+ [extracellular_0] + Uridine [extracellular_0] ⇌ H+ [cytosol_0] + Uridine [cytosol_0]. Uridine permease, encoded by Lelliottia_amnigena_S32_bc32__testmultiplegenomes.RAST.CDS.3696 or Lelliottia_amnigena_S32_bc32__testmultiplegenomes.RAST.CDS.3697.
- H+ [extracellular_0] + Palmitate [extracellular_0] ⇌ H+ [cytosol_0] + Palmitate [cytosol_0]. Hexadecanoate transport via proton symport, encoded by Lelliottia_amnigena_S32_bc32__testmultiplegenomes.RAST.CDS.4409 or Lelliottia_amnigena_S32_bc32__testmultiplegenomes.RAST.CDS.5717 or Lelliottia_amnigena_S32_bc32__testmultiplegenomes.RAST.CDS.5716 or Lelliottia_amnigena_S32_bc32__testmultiplegenomes.RAST.CDS.4408.
- H2O [cytosol_0] + ATP [cytosol_0] + L-Histidine [extracellular_0] → ADP [cytosol_0] + Phosphate [cytosol_0] + H+ [cytosol_0] + L-Histidine [cytosol_0]. ATP phosphohydrolase polar amino acid importing (EC 3.6.3.21), encoded by Lelliottia_amnigena_S32_bc32__testmultiplegenomes.RAST.CDS.4445 or Lelliottia_amnigena_S32_bc32__testmultiplegenomes.RAST.CDS.4449 or Lelliottia_amnigena_S32_bc32__testmultiplegenomes.RAST.CDS.4448 or (Lelliottia_amnigena_S32_bc32__testmultiplegenomes.RAST.CDS.4447 or Lelliottia_amnigena_S32_bc32__testmultiplegenomes.RAST.CDS.4446) or Lelliottia_amnigena_S32_bc32__testmultiplegenomes.RAST.CDS.4450.
- H+ [extracellular_0] + L-Histidine [extracellular_0] ⇌ L-Histidine [cytosol_0] + H+ [cytosol_0]. HISt2, encoded by unknown gene.
- H2O [cytosol_0] + ATP [cytosol_0] + ala-L-asp-L [extracellular_0] → ADP [cytosol_0] + Phosphate [cytosol_0] + H+ [cytosol_0] + ala-L-asp-L [cytosol_0]. oligopeptide transporting ATPase (EC 3.6.3.23, 3.A.1.5.-), encoded by Lelliottia_amnigena_S32_bc32__testmultiplegenomes.RAST.CDS.5808 or Lelliottia_amnigena_S32_bc32__testmultiplegenomes.RAST.CDS.5811.
- H+ [extracellular_0] + Deoxycytidine [extracellular_0] ⇌ H+ [cytosol_0] + Deoxycytidine [cytosol_0]. Transport of deoxycytidine extracellular, encoded by (Lelliottia_amnigena_S32_bc32__testmultiplegenomes.RAST.CDS.3697 or Lelliottia_amnigena_S32_bc32__testmultiplegenomes.RAST.CDS.3696) or (Lelliottia_amnigena_S32_bc32__testmultiplegenomes.RAST.CDS.4385 or Lelliottia_amnigena_S32_bc32__testmultiplegenomes.RAST.CDS.739 or Lelliottia_amnigena_S32_bc32__testmultiplegenomes.RAST.CDS.4384).
- H2O [cytosol_0] + ATP [cytosol_0] + ethanesulfonate [extracellular_0] → ADP [cytosol_0] + Phosphate [cytosol_0] + H+ [cytosol_0] + ethanesulfonate [cytosol_0]. ethanesulfonate transport via ABC system, encoded by (Lelliottia_amnigena_S32_bc32__testmultiplegenomes.RAST.CDS.851 or Lelliottia_amnigena_S32_bc32__testmultiplegenomes.RAST.CDS.852) or (Lelliottia_amnigena_S32_bc32__testmultiplegenomes.RAST.CDS.854 or Lelliottia_amnigena_S32_bc32__testmultiplegenomes.RAST.CDS.855) or Lelliottia_amnigena_S32_bc32__testmultiplegenomes.RAST.CDS.856.
- H+ [extracellular_0] + 2-keto-3-deoxygluconate [extracellular_0] ⇌ H+ [cytosol_0] + 2-keto-3-deoxygluconate [cytosol_0]. 2-dehydro-3-deoxy-D-gluconate transport via proton symport, reversible, encoded by Lelliottia_amnigena_S32_bc32__testmultiplegenomes.RAST.CDS.2180.
- H2O [cytosol_0] + ATP [cytosol_0] + Gly-Phe [extracellular_0] → ADP [cytosol_0] + Phosphate [cytosol_0] + H+ [cytosol_0] + Gly-Phe [cytosol_0]. Gly-Phe ABC transporters (EC 3.A.1.5.-), encoded by Lelliottia_amnigena_S32_bc32__testmultiplegenomes.RAST.CDS.5811 or Lelliottia_amnigena_S32_bc32__testmultiplegenomes.RAST.CDS.5808.
- H+ [extracellular_0] + D-Serine [extracellular_0] ⇌ H+ [cytosol_0] + D-Serine [cytosol_0]. D serine transport via proton symport (EC 2.A.3.1.-), encoded by Lelliottia_amnigena_S32_bc32__testmultiplegenomes.RAST.CDS.2097.
- L-Serine [extracellular_0] + H+ [extracellular_0] ⇌ L-Serine [cytosol_0] + H+ [cytosol_0]. SERt2 (EC 2.A.42.-.-), encoded by Lelliottia_amnigena_S32_bc32__testmultiplegenomes.RAST.CDS.2097 or (Lelliottia_amnigena_S32_bc32__testmultiplegenomes.RAST.CDS.3886 or Lelliottia_amnigena_S32_bc32__testmultiplegenomes.RAST.CDS.3887).
- H2O [cytosol_0] + ATP [cytosol_0] + Ferrichrome [extracellular_0] → ADP [cytosol_0] + Phosphate [cytosol_0] + H+ [cytosol_0] + Ferrichrome [cytosol_0]. ferrichrome transport via ABC system, encoded by (Lelliottia_amnigena_S32_bc32__testmultiplegenomes.RAST.CDS.1692 or Lelliottia_amnigena_S32_bc32__testmultiplegenomes.RAST.CDS.1691) and Lelliottia_amnigena_S32_bc32__testmultiplegenomes.RAST.CDS.1693 and Lelliottia_amnigena_S32_bc32__testmultiplegenomes.RAST.CDS.1694.
- H2O [cytosol_0] + ATP [cytosol_0] + D-Methionine [extracellular_0] → ADP [cytosol_0] + Phosphate [cytosol_0] + H+ [cytosol_0] + D-Methionine [cytosol_0]. D methionine transport via ABC system (EC 7.4.2.j), encoded by (Lelliottia_amnigena_S32_bc32__testmultiplegenomes.RAST.CDS.1632 or Lelliottia_amnigena_S32_bc32__testmultiplegenomes.RAST.CDS.1391 or Lelliottia_amnigena_S32_bc32__testmultiplegenomes.RAST.CDS.385 or Lelliottia_amnigena_S32_bc32__testmultiplegenomes.RAST.CDS.1390 or Lelliottia_amnigena_S32_bc32__testmultiplegenomes.RAST.CDS.384 or Lelliottia_amnigena_S32_bc32__testmultiplegenomes.RAST.CDS.1633) and (Lelliottia_amnigena_S32_bc32__testmultiplegenomes.RAST.CDS.1388 or Lelliottia_amnigena_S32_bc32__testmultiplegenomes.RAST.CDS.386 or Lelliottia_amnigena_S32_bc32__testmultiplegenomes.RAST.CDS.1631).
- L-Aspartate [extracellular_0] + H+ [extracellular_0] ⇌ L-Aspartate [cytosol_0] + H+ [cytosol_0]. Aspartate-H+ symport, encoded by Lelliottia_amnigena_S32_bc32__testmultiplegenomes.RAST.CDS.2224 or Lelliottia_amnigena_S32_bc32__testmultiplegenomes.RAST.CDS.2224.
- L-Aspartate [extracellular_0] + 3 H+ [extracellular_0] → L-Aspartate [cytosol_0] + 3 H+ [cytosol_0]. L-asparate transport via proton symport (3 H), encoded by Lelliottia_amnigena_S32_bc32__testmultiplegenomes.RAST.CDS.4999 or Lelliottia_amnigena_S32_bc32__testmultiplegenomes.RAST.CDS.2161.
- L-Alanine [extracellular_0] + H+ [extracellular_0] ⇌ L-Alanine [cytosol_0] + H+ [cytosol_0]. L-alanine transport in via proton symport, encoded by Lelliottia_amnigena_S32_bc32__testmultiplegenomes.RAST.CDS.1851.
- H2O [cytosol_0] + ATP [cytosol_0] + Gly-Cys [extracellular_0] → ADP [cytosol_0] + Phosphate [cytosol_0] + H+ [cytosol_0] + Gly-Cys [cytosol_0]. Gly-Cys ABC transporters (EC 3.A.1.5.-), encoded by Lelliottia_amnigena_S32_bc32__testmultiplegenomes.RAST.CDS.5251 or (Lelliottia_amnigena_S32_bc32__testmultiplegenomes.RAST.CDS.5808 or Lelliottia_amnigena_S32_bc32__testmultiplegenomes.RAST.CDS.5811) or Lelliottia_amnigena_S32_bc32__testmultiplegenomes.RAST.CDS.5252.
- H+ [extracellular_0] + Deoxyguanosine [extracellular_0] ⇌ H+ [cytosol_0] + Deoxyguanosine [cytosol_0]. deoxyguanosine transport in via proton symport (periplasm), encoded by Lelliottia_amnigena_S32_bc32__testmultiplegenomes.RAST.CDS.3697 or Lelliottia_amnigena_S32_bc32__testmultiplegenomes.RAST.CDS.3696.
- H2O [cytosol_0] + ATP [cytosol_0] + Putrescine [extracellular_0] → ADP [cytosol_0] + Phosphate [cytosol_0] + H+ [cytosol_0] + Putrescine [cytosol_0]. putrescine transport via ABC system (EC 3.6.3.31), encoded by (Lelliottia_amnigena_S32_bc32__testmultiplegenomes.RAST.CDS.967 and Lelliottia_amnigena_S32_bc32__testmultiplegenomes.RAST.CDS.966 and Lelliottia_amnigena_S32_bc32__testmultiplegenomes.RAST.CDS.965) or Lelliottia_amnigena_S32_bc32__testmultiplegenomes.RAST.CDS.619 or (Lelliottia_amnigena_S32_bc32__testmultiplegenomes.RAST.CDS.622 or Lelliottia_amnigena_S32_bc32__testmultiplegenomes.RAST.CDS.621 or Lelliottia_amnigena_S32_bc32__testmultiplegenomes.RAST.CDS.620) or (Lelliottia_amnigena_S32_bc32__testmultiplegenomes.RAST.CDS.968 or Lelliottia_amnigena_S32_bc32__testmultiplegenomes.RAST.CDS.969) or Lelliottia_amnigena_S32_bc32__testmultiplegenomes.RAST.CDS.616 or (Lelliottia_amnigena_S32_bc32__testmultiplegenomes.RAST.CDS.618 or Lelliottia_amnigena_S32_bc32__testmultiplegenomes.RAST.CDS.617).
- H+ [extracellular_0] + Glucuronate [extracellular_0] ⇌ H+ [cytosol_0] + Glucuronate [cytosol_0]. D glucuronate transport via proton symport reversible (EC 2.A.1.14.-), encoded by Lelliottia_amnigena_S32_bc32__testmultiplegenomes.RAST.CDS.3457 or Lelliottia_amnigena_S32_bc32__testmultiplegenomes.RAST.CDS.1006.
- H+ [extracellular_0] + XAN [extracellular_0] ⇌ H+ [cytosol_0] + XAN [cytosol_0]. Xanthine ion-coupled transport (EC 2.A.40.-.-), encoded by (Lelliottia_amnigena_S32_bc32__testmultiplegenomes.RAST.CDS.2496 or Lelliottia_amnigena_S32_bc32__testmultiplegenomes.RAST.CDS.2497) or (Lelliottia_amnigena_S32_bc32__testmultiplegenomes.RAST.CDS.2496 or Lelliottia_amnigena_S32_bc32__testmultiplegenomes.RAST.CDS.2497).
- H2O [cytosol_0] + ATP [cytosol_0] + Gly-Gln [extracellular_0] → ADP [cytosol_0] + Phosphate [cytosol_0] + H+ [cytosol_0] + Gly-Gln [cytosol_0]. oligopeptide transporting ATPase (EC 3.6.3.23, 3.A.1.5.-), encoded by Lelliottia_amnigena_S32_bc32__testmultiplegenomes.RAST.CDS.5811 or Lelliottia_amnigena_S32_bc32__testmultiplegenomes.RAST.CDS.5808.
- H+ [extracellular_0] + L-Asparagine [extracellular_0] ⇌ H+ [cytosol_0] + L-Asparagine [cytosol_0]. L-asparagine transport in via proton symport, encoded by Lelliottia_amnigena_S32_bc32__testmultiplegenomes.RAST.CDS.5565 or Lelliottia_amnigena_S32_bc32__testmultiplegenomes.RAST.CDS.5564.
- H+ [extracellular_0] + Phenylpropanoate [extracellular_0] ⇌ H+ [cytosol_0] + Phenylpropanoate [cytosol_0]. 3-phenylpropionate transport via proton symport, reversible (periplasm), encoded by Lelliottia_amnigena_S32_bc32__testmultiplegenomes.RAST.CDS.4253 or Lelliottia_amnigena_S32_bc32__testmultiplegenomes.RAST.CDS.4254.
- H+ [extracellular_0] + Deoxyinosine [extracellular_0] ⇌ H+ [cytosol_0] + Deoxyinosine [cytosol_0]. deoxyinosine transport in via proton symport (periplasm), encoded by Lelliottia_amnigena_S32_bc32__testmultiplegenomes.RAST.CDS.3697 or Lelliottia_amnigena_S32_bc32__testmultiplegenomes.RAST.CDS.3696.
- H2O [cytosol_0] + ATP [cytosol_0] + L-Arabinose [extracellular_0] → ADP [cytosol_0] + Phosphate [cytosol_0] + H+ [cytosol_0] + L-Arabinose [cytosol_0]. L arabinose transport via ABC system, encoded by (Lelliottia_amnigena_S32_bc32__testmultiplegenomes.RAST.CDS.5006 or Lelliottia_amnigena_S32_bc32__testmultiplegenomes.RAST.CDS.5004 or Lelliottia_amnigena_S32_bc32__testmultiplegenomes.RAST.CDS.5005) or (Lelliottia_amnigena_S32_bc32__testmultiplegenomes.RAST.CDS.5009 or Lelliottia_amnigena_S32_bc32__testmultiplegenomes.RAST.CDS.5007) or Lelliottia_amnigena_S32_bc32__testmultiplegenomes.RAST.CDS.5432 or Lelliottia_amnigena_S32_bc32__testmultiplegenomes.RAST.CDS.5010.
- H2O [cytosol_0] + ATP [cytosol_0] + Amylotriose [extracellular_0] → ADP [cytosol_0] + Phosphate [cytosol_0] + H+ [cytosol_0] + Amylotriose [cytosol_0]. ATP phosphohydrolase disaccharide importing (EC 3.6.3.18), encoded by Lelliottia_amnigena_S32_bc32__testmultiplegenomes.RAST.CDS.2271 or (Lelliottia_amnigena_S32_bc32__testmultiplegenomes.RAST.CDS.2273 or Lelliottia_amnigena_S32_bc32__testmultiplegenomes.RAST.CDS.2272).
- H+ [extracellular_0] + D-Galacturonate [extracellular_0] ⇌ H+ [cytosol_0] + D-Galacturonate [cytosol_0]. D galacturonate transport via proton symport reversible (EC 2.A.1.14.-), encoded by Lelliottia_amnigena_S32_bc32__testmultiplegenomes.RAST.CDS.1006 or Lelliottia_amnigena_S32_bc32__testmultiplegenomes.RAST.CDS.3457.
- H+ [extracellular_0] + D-Alanine [extracellular_0] ⇌ H+ [cytosol_0] + D-Alanine [cytosol_0]. D alanine transport via proton symport (EC 2.A.3.1.-), encoded by Lelliottia_amnigena_S32_bc32__testmultiplegenomes.RAST.CDS.2097 or Lelliottia_amnigena_S32_bc32__testmultiplegenomes.RAST.CDS.2097.
- H2O [cytosol_0] + ATP [cytosol_0] + L-Aspartate [extracellular_0] → ADP [cytosol_0] + Phosphate [cytosol_0] + L-Aspartate [cytosol_0] + H+ [cytosol_0]. ATP phosphohydrolase polar amino acid importing (EC 3.6.3.21), encoded by Lelliottia_amnigena_S32_bc32__testmultiplegenomes.RAST.CDS.1172 or Lelliottia_amnigena_S32_bc32__testmultiplegenomes.RAST.CDS.1170 or Lelliottia_amnigena_S32_bc32__testmultiplegenomes.RAST.CDS.1171 or Lelliottia_amnigena_S32_bc32__testmultiplegenomes.RAST.CDS.1169.
- H+ [extracellular_0] + D-Galactonate [extracellular_0] ⇌ H+ [cytosol_0] + D-Galactonate [cytosol_0]. D-galactonate transport via proton symport (periplasm), encoded by Lelliottia_amnigena_S32_bc32__testmultiplegenomes.RAST.CDS.55 or Lelliottia_amnigena_S32_bc32__testmultiplegenomes.RAST.CDS.2601.
- H2O [cytosol_0] + ATP [cytosol_0] + K+ [extracellular_0] → ADP [cytosol_0] + Phosphate [cytosol_0] + H+ [cytosol_0] + K+ [cytosol_0]. K plus importing ATPase (EC 3.6.3.10, 3.6.3.12, 7.2.2.d), encoded by Lelliottia_amnigena_S32_bc32__testmultiplegenomes.RAST.CDS.1134 or Lelliottia_amnigena_S32_bc32__testmultiplegenomes.RAST.CDS.1135 or (Lelliottia_amnigena_S32_bc32__testmultiplegenomes.RAST.CDS.1133 or Lelliottia_amnigena_S32_bc32__testmultiplegenomes.RAST.CDS.1132).
- Fe2+ [cytosol_0] ⇌ Fe2+ [extracellular_0]. iron (II) transport via diffusion (extracellular to periplasm), encoded by (Lelliottia_amnigena_S32_bc32__testmultiplegenomes.RAST.CDS.737 or Lelliottia_amnigena_S32_bc32__testmultiplegenomes.RAST.CDS.738) or (Lelliottia_amnigena_S32_bc32__testmultiplegenomes.RAST.CDS.3113 or Lelliottia_amnigena_S32_bc32__testmultiplegenomes.RAST.CDS.3112 or Lelliottia_amnigena_S32_bc32__testmultiplegenomes.RAST.CDS.3111).
- H2O [cytosol_0] + ATP [cytosol_0] + Maltose [extracellular_0] → ADP [cytosol_0] + Phosphate [cytosol_0] + H+ [cytosol_0] + Maltose [cytosol_0]. Maltose-ABC transport (EC 3.6.3.18, 3.6.3.19, 3.A.1.1.-), encoded by (Lelliottia_amnigena_S32_bc32__testmultiplegenomes.RAST.CDS.2274 or Lelliottia_amnigena_S32_bc32__testmultiplegenomes.RAST.CDS.2275) or (Lelliottia_amnigena_S32_bc32__testmultiplegenomes.RAST.CDS.3826 or Lelliottia_amnigena_S32_bc32__testmultiplegenomes.RAST.CDS.1569) or Lelliottia_amnigena_S32_bc32__testmultiplegenomes.RAST.CDS.2271 or Lelliottia_amnigena_S32_bc32__testmultiplegenomes.RAST.CDS.5432 or Lelliottia_amnigena_S32_bc32__testmultiplegenomes.RAST.CDS.2276 or (Lelliottia_amnigena_S32_bc32__testmultiplegenomes.RAST.CDS.1569 or Lelliottia_amnigena_S32_bc32__testmultiplegenomes.RAST.CDS.3827) or (Lelliottia_amnigena_S32_bc32__testmultiplegenomes.RAST.CDS.2272 or Lelliottia_amnigena_S32_bc32__testmultiplegenomes.RAST.CDS.2273) or Lelliottia_amnigena_S32_bc32__testmultiplegenomes.RAST.CDS.2277.
- H2O [cytosol_0] + ATP [cytosol_0] + Isethionate [extracellular_0] → ADP [cytosol_0] + Phosphate [cytosol_0] + H+ [cytosol_0] + Isethionate [cytosol_0]. Isethionate transport via ABC system, encoded by (Lelliottia_amnigena_S32_bc32__testmultiplegenomes.RAST.CDS.852 or Lelliottia_amnigena_S32_bc32__testmultiplegenomes.RAST.CDS.851) or (Lelliottia_amnigena_S32_bc32__testmultiplegenomes.RAST.CDS.854 or Lelliottia_amnigena_S32_bc32__testmultiplegenomes.RAST.CDS.855) or Lelliottia_amnigena_S32_bc32__testmultiplegenomes.RAST.CDS.856.
- H2O [cytosol_0] + ATP [cytosol_0] + butanesulfonate [extracellular_0] → ADP [cytosol_0] + Phosphate [cytosol_0] + H+ [cytosol_0] + butanesulfonate [cytosol_0]. butanesulfonate transport via ABC system, encoded by (Lelliottia_amnigena_S32_bc32__testmultiplegenomes.RAST.CDS.851 or Lelliottia_amnigena_S32_bc32__testmultiplegenomes.RAST.CDS.852) or (Lelliottia_amnigena_S32_bc32__testmultiplegenomes.RAST.CDS.854 or Lelliottia_amnigena_S32_bc32__testmultiplegenomes.RAST.CDS.855) or Lelliottia_amnigena_S32_bc32__testmultiplegenomes.RAST.CDS.856.
- H2O [cytosol_0] + ATP [cytosol_0] + BET [extracellular_0] → ADP [cytosol_0] + Phosphate [cytosol_0] + H+ [cytosol_0] + BET [cytosol_0]. Glycine betaine transport via ABC system (EC 3.A.1.12.-), encoded by Lelliottia_amnigena_S32_bc32__testmultiplegenomes.RAST.CDS.4625 or Lelliottia_amnigena_S32_bc32__testmultiplegenomes.RAST.CDS.4624 or Lelliottia_amnigena_S32_bc32__testmultiplegenomes.RAST.CDS.4623 or (Lelliottia_amnigena_S32_bc32__testmultiplegenomes.RAST.CDS.4013 or Lelliottia_amnigena_S32_bc32__testmultiplegenomes.RAST.CDS.4012) or Lelliottia_amnigena_S32_bc32__testmultiplegenomes.RAST.CDS.4015 or Lelliottia_amnigena_S32_bc32__testmultiplegenomes.RAST.CDS.4014 or Lelliottia_amnigena_S32_bc32__testmultiplegenomes.RAST.CDS.4626.
- H+ [extracellular_0] + BET [extracellular_0] ⇌ H+ [cytosol_0] + BET [cytosol_0]. Glycine betaine transport via proton symport reversible (EC 2.A.1.6.-), encoded by Lelliottia_amnigena_S32_bc32__testmultiplegenomes.RAST.CDS.2179 or Lelliottia_amnigena_S32_bc32__testmultiplegenomes.RAST.CDS.1848.
- L-Tryptophan [extracellular_0] + H+ [extracellular_0] ⇌ L-Tryptophan [cytosol_0] + H+ [cytosol_0]. L-tryptophan transport in via proton symport (EC 2.A.3.1.-), encoded by (Lelliottia_amnigena_S32_bc32__testmultiplegenomes.RAST.CDS.3394 or Lelliottia_amnigena_S32_bc32__testmultiplegenomes.RAST.CDS.3395) or Lelliottia_amnigena_S32_bc32__testmultiplegenomes.RAST.CDS.1739.
- H2O [cytosol_0] + ATP [cytosol_0] + Gly-Tyr [extracellular_0] → ADP [cytosol_0] + Phosphate [cytosol_0] + H+ [cytosol_0] + Gly-Tyr [cytosol_0]. Gly-Try ABC transporters (EC 3.A.1.5.-), encoded by Lelliottia_amnigena_S32_bc32__testmultiplegenomes.RAST.CDS.5811 or Lelliottia_amnigena_S32_bc32__testmultiplegenomes.RAST.CDS.5808.
- H2O [cytosol_0] + ATP [cytosol_0] + Sulfate [extracellular_0] → ADP [cytosol_0] + Phosphate [cytosol_0] + Sulfate [cytosol_0] + H+ [cytosol_0]. sulfate transporting ATPase (EC 3.6.3.25), encoded by (Lelliottia_amnigena_S32_bc32__testmultiplegenomes.RAST.CDS.4359 and Lelliottia_amnigena_S32_bc32__testmultiplegenomes.RAST.CDS.4356 and Lelliottia_amnigena_S32_bc32__testmultiplegenomes.RAST.CDS.4355 and (Lelliottia_amnigena_S32_bc32__testmultiplegenomes.RAST.CDS.4358 or Lelliottia_amnigena_S32_bc32__testmultiplegenomes.RAST.CDS.4357)) or Lelliottia_amnigena_S32_bc32__testmultiplegenomes.RAST.CDS.4368.
- H2O [cytosol_0] + ATP [cytosol_0] + fe3 [extracellular_0] → ADP [cytosol_0] + Phosphate [cytosol_0] + H+ [cytosol_0] + fe3 [cytosol_0]. ATP phosphohydrolase ferric ion transporting (EC 3.6.3.30, 7.2.2.e), encoded by unknown gene.
- H+ [extracellular_0] + Myristic acid [extracellular_0] ⇌ H+ [cytosol_0] + Myristic acid [cytosol_0]. Tetradecanoate transport via proton symport, encoded by Lelliottia_amnigena_S32_bc32__testmultiplegenomes.RAST.CDS.4409 or Lelliottia_amnigena_S32_bc32__testmultiplegenomes.RAST.CDS.5717 or Lelliottia_amnigena_S32_bc32__testmultiplegenomes.RAST.CDS.5716 or Lelliottia_amnigena_S32_bc32__testmultiplegenomes.RAST.CDS.4408.
- H+ [extracellular_0] + D-Glucarate [extracellular_0] ⇌ H+ [cytosol_0] + D-Glucarate [cytosol_0]. D glucarate transport via proton symport reversible (EC 2.A.3.1.-), encoded by Lelliottia_amnigena_S32_bc32__testmultiplegenomes.RAST.CDS.3429 or Lelliottia_amnigena_S32_bc32__testmultiplegenomes.RAST.CDS.3897 or Lelliottia_amnigena_S32_bc32__testmultiplegenomes.RAST.CDS.3430.
- H2O [cytosol_0] + ATP [cytosol_0] + Phosphonate [extracellular_0] → ADP [cytosol_0] + Phosphate [cytosol_0] + H+ [cytosol_0] + Phosphonate [cytosol_0]. phosphonate transporting ATPase (EC 3.6.3.28, 7.3.2.2), encoded by Lelliottia_amnigena_S32_bc32__testmultiplegenomes.RAST.CDS.2188 or Lelliottia_amnigena_S32_bc32__testmultiplegenomes.RAST.CDS.2189 or Lelliottia_amnigena_S32_bc32__testmultiplegenomes.RAST.CDS.2190.
- Mn2+ [extracellular_0] + H+ [extracellular_0] → Mn2+ [cytosol_0] + H+ [cytosol_0]. manganese transport in via proton symport (EC 2.A.55.-.-), encoded by Lelliottia_amnigena_S32_bc32__testmultiplegenomes.RAST.CDS.4386.
- H+ [extracellular_0] + Guanosine [extracellular_0] ⇌ H+ [cytosol_0] + Guanosine [cytosol_0]. Guanosine ion-coupled transport, encoded by Lelliottia_amnigena_S32_bc32__testmultiplegenomes.RAST.CDS.3696 or Lelliottia_amnigena_S32_bc32__testmultiplegenomes.RAST.CDS.3697.
- H2O [cytosol_0] + ATP [cytosol_0] + L-Methionine S-oxide [extracellular_0] → ADP [cytosol_0] + Phosphate [cytosol_0] + H+ [cytosol_0] + L-Methionine S-oxide [cytosol_0]. L-methionine S-oxide transport via ABC system, encoded by (Lelliottia_amnigena_S32_bc32__testmultiplegenomes.RAST.CDS.1390 or Lelliottia_amnigena_S32_bc32__testmultiplegenomes.RAST.CDS.1391 or Lelliottia_amnigena_S32_bc32__testmultiplegenomes.RAST.CDS.385 or Lelliottia_amnigena_S32_bc32__testmultiplegenomes.RAST.CDS.1632 or Lelliottia_amnigena_S32_bc32__testmultiplegenomes.RAST.CDS.1633 or Lelliottia_amnigena_S32_bc32__testmultiplegenomes.RAST.CDS.384) and (Lelliottia_amnigena_S32_bc32__testmultiplegenomes.RAST.CDS.386 or Lelliottia_amnigena_S32_bc32__testmultiplegenomes.RAST.CDS.1388 or Lelliottia_amnigena_S32_bc32__testmultiplegenomes.RAST.CDS.1631).
- Cl- [cytosol_0] ⇌ Cl- [extracellular_0]. chloride (Cl-1) transport via diffusion (extracellular to periplasm), encoded by (Lelliottia_amnigena_S32_bc32__testmultiplegenomes.RAST.CDS.2847 or Lelliottia_amnigena_S32_bc32__testmultiplegenomes.RAST.CDS.4392 or Lelliottia_amnigena_S32_bc32__testmultiplegenomes.RAST.CDS.2846 or Lelliottia_amnigena_S32_bc32__testmultiplegenomes.RAST.CDS.1844) or (Lelliottia_amnigena_S32_bc32__testmultiplegenomes.RAST.CDS.1844 or Lelliottia_amnigena_S32_bc32__testmultiplegenomes.RAST.CDS.2846 or Lelliottia_amnigena_S32_bc32__testmultiplegenomes.RAST.CDS.4392 or Lelliottia_amnigena_S32_bc32__testmultiplegenomes.RAST.CDS.2847).
- H2O [cytosol_0] + ATP [cytosol_0] + Hg2+ [cytosol_0] → ADP [cytosol_0] + Phosphate [cytosol_0] + H+ [cytosol_0] + Hg2+ [extracellular_0]. Mercury (Hg+2) ABC transporter (periplasm), encoded by Lelliottia_amnigena_S32_bc32__testmultiplegenomes.RAST.CDS.3041 or Lelliottia_amnigena_S32_bc32__testmultiplegenomes.RAST.CDS.3040 or Lelliottia_amnigena_S32_bc32__testmultiplegenomes.RAST.CDS.1410 or Lelliottia_amnigena_S32_bc32__testmultiplegenomes.RAST.CDS.1409.
- H2O [cytosol_0] + ATP [cytosol_0] + Ala-Leu [extracellular_0] → ADP [cytosol_0] + Phosphate [cytosol_0] + H+ [cytosol_0] + Ala-Leu [cytosol_0]. oligopeptide transporting ATPase (EC 3.6.3.23, 3.A.1.5.-), encoded by Lelliottia_amnigena_S32_bc32__testmultiplegenomes.RAST.CDS.5811 or Lelliottia_amnigena_S32_bc32__testmultiplegenomes.RAST.CDS.5808.
- H+ [extracellular_0] + D-Malate [extracellular_0] ⇌ H+ [cytosol_0] + D-Malate [cytosol_0]. D-malate transport in via proton symport, encoded by Lelliottia_amnigena_S32_bc32__testmultiplegenomes.RAST.CDS.2971 or Lelliottia_amnigena_S32_bc32__testmultiplegenomes.RAST.CDS.2970.
- H2O [cytosol_0] + ATP [cytosol_0] + gly-asp-L [extracellular_0] → ADP [cytosol_0] + Phosphate [cytosol_0] + H+ [cytosol_0] + gly-asp-L [cytosol_0]. oligopeptide transporting ATPase (EC 3.6.3.23), encoded by Lelliottia_amnigena_S32_bc32__testmultiplegenomes.RAST.CDS.5808 or Lelliottia_amnigena_S32_bc32__testmultiplegenomes.RAST.CDS.5811.